IMP biosynthesis via de novo pathway in Marinobacter nanhaiticus D15-8W

Class: Purine metabolism. Proteins placed by automatic annotation (unreviewed entries).

Sub-pathway: IMP from 5-formamido-1-(5-phospho-D-ribosyl)imidazole-4-carboxamide
Step 1 of 1: IMP cyclohydrolase (EC 3.5.4.10); phosphoribosylaminoimidazolecarboxamide formyltransferase (EC 2.1.2.3). Genes: purH (J057_10721, N6W6F5)
  IMP + H2O = 5-formamido-1-(5-phospho-D-ribosyl)imidazole-4-carboxamide [RHEA:18445]
  (6R)-10-formyltetrahydrofolate + 5-amino-1-(5-phospho-beta-D-ribosyl)imidazole-4-carboxamide = 5-formamido-1-(5-phospho-D-ribosyl)imidazole-4-carboxamide + (6S)-5,6,7,8-tetrahydrofolate [RHEA:22192]

Sub-pathway: N(1)-(5-phospho-D-ribosyl)glycinamide from 5-phospho-alpha-D-ribose 1-diphosphate
Step 1 of 2: amidophosphoribosyltransferase (EC 2.4.2.14). Genes: purF (J057_22505, N6WZN7)
  5-phospho-beta-D-ribosylamine + L-glutamate + diphosphate = 5-phospho-alpha-D-ribose 1-diphosphate + L-glutamine + H2O [RHEA:14905]
Step 2 of 2: phosphoribosylamine--glycine ligase (EC 6.3.4.13). Genes: purD (J057_10716, N6X415)
  5-phospho-beta-D-ribosylamine + glycine + ATP = N(1)-(5-phospho-beta-D-ribosyl)glycinamide + ADP + phosphate + H(+) [RHEA:17453]

Sub-pathway: N(2)-formyl-N(1)-(5-phospho-D-ribosyl)glycinamide from N(1)-(5-phospho-D-ribosyl)glycinamide (10-formyl THF route)
Step 1 of 1: phosphoribosylglycinamide formyltransferase 1 (EC 2.1.2.2). Genes: purN (J057_23735, N6W2W9)
  N(1)-(5-phospho-beta-D-ribosyl)glycinamide + (6R)-10-formyltetrahydrofolate = N(2)-formyl-N(1)-(5-phospho-beta-D-ribosyl)glycinamide + (6S)-5,6,7,8-tetrahydrofolate + H(+) [RHEA:15053]

Sub-pathway: N(2)-formyl-N(1)-(5-phospho-D-ribosyl)glycinamide from N(1)-(5-phospho-D-ribosyl)glycinamide (formate route)
Step 1 of 1: phosphoribosylglycinamide formyltransferase 2 (EC 6.3.1.21). Genes: purT (J057_01619, N6X0Y6)
  N(1)-(5-phospho-beta-D-ribosyl)glycinamide + formate + ATP = N(2)-formyl-N(1)-(5-phospho-beta-D-ribosyl)glycinamide + ADP + phosphate + H(+) [RHEA:24829]

Sub-pathway: 5-amino-1-(5-phospho-D-ribosyl)imidazole from N(2)-formyl-N(1)-(5-phospho-D-ribosyl)glycinamide
Step 1 of 2: phosphoribosylformylglycinamidine synthase (EC 6.3.5.3). Genes: purL (J057_01589, N6WZV2)
  N(2)-formyl-N(1)-(5-phospho-beta-D-ribosyl)glycinamide + L-glutamine + ATP + H2O = 2-formamido-N(1)-(5-O-phospho-beta-D-ribosyl)acetamidine + L-glutamate + ADP + phosphate + H(+) [RHEA:17129]
Step 2 of 2: phosphoribosylformylglycinamidine cyclo-ligase (EC 6.3.3.1). Genes: purM (J057_23730, N6X083)
  2-formamido-N(1)-(5-O-phospho-beta-D-ribosyl)acetamidine + ATP = 5-amino-1-(5-phospho-beta-D-ribosyl)imidazole + ADP + phosphate + H(+) [RHEA:23032]

Sub-pathway: 5-amino-1-(5-phospho-D-ribosyl)imidazole-4-carboxylate from 5-amino-1-(5-phospho-D-ribosyl)imidazole (N5-CAIR route)
Step 1 of 2: 5-(carboxyamino)imidazole ribonucleotide synthase (EC 6.3.4.18). Genes: purK (J057_01109, N6W371)
  5-amino-1-(5-phospho-beta-D-ribosyl)imidazole + hydrogencarbonate + ATP = 5-carboxyamino-1-(5-phospho-D-ribosyl)imidazole + ADP + phosphate + 2 H(+) [RHEA:19317]
Step 2 of 2: 5-(carboxyamino)imidazole ribonucleotide mutase (EC 5.4.99.18). Genes: purE (J057_01114, N6WZK1)
  5-carboxyamino-1-(5-phospho-D-ribosyl)imidazole + H(+) = 5-amino-1-(5-phospho-D-ribosyl)imidazole-4-carboxylate [RHEA:13193]

Sub-pathway: 5-amino-1-(5-phospho-D-ribosyl)imidazole-4-carboxamide from 5-amino-1-(5-phospho-D-ribosyl)imidazole-4-carboxylate
Step 1 of 2: phosphoribosylaminoimidazolesuccinocarboxamide synthase (EC 6.3.2.6). Genes: purC (J057_23165, N6VVX5)
  5-amino-1-(5-phospho-D-ribosyl)imidazole-4-carboxylate + L-aspartate + ATP = (2S)-2-[5-amino-1-(5-phospho-beta-D-ribosyl)imidazole-4-carboxamido]succinate + ADP + phosphate + 2 H(+) [RHEA:22628]
Step 2 of 2: adenylosuccinate lyase (EC 4.3.2.2). Genes: J057_20075 (N6W0W9)
  (2S)-2-[5-amino-1-(5-phospho-beta-D-ribosyl)imidazole-4-carboxamido]succinate = 5-amino-1-(5-phospho-beta-D-ribosyl)imidazole-4-carboxamide + fumarate [RHEA:23920]
  N(6)-(1,2-dicarboxyethyl)-AMP = fumarate + AMP [RHEA:16853]

Sub-pathway: formate from 10-formyl-5,6,7,8-tetrahydrofolate
Step 1 of 1: formyltetrahydrofolate deformylase (EC 3.5.1.10). Genes: purU (J057_21480, N6VV05), purU (J057_23545, N6WS91)
  (6R)-10-formyltetrahydrofolate + H2O = (6S)-5,6,7,8-tetrahydrofolate + formate + H(+) [RHEA:19833]
